alpha-Linolenic acid metabolism - Stutzerimonas frequens
KEGG pathway psed00592
Organism: Stutzerimonas frequens (Prokaryotes > Bacteria > other Gammaproteobacteria > Stutzerimonas)
Projected from a reference pathway through KEGG orthologs, so not all of it need apply to this organism.
Only part of this genome's gene assignments is listed here.
Class: Metabolism > Lipid metabolism

## Reactions
3-Oxo-OPC8-CoA => OPC6-CoA. OPC6-CoA + Acetyl-CoA <=> CoA + 3-Oxo-OPC8-CoA (R07891, EC 2.3.1.16). Catalysed by acetyl-CoA acyltransferase: DM292_06340, fadA (DM292_11010).
3-Oxo-OPC6-CoA => OPC4-CoA. OPC4-CoA + Acetyl-CoA <=> CoA + 3-Oxo-OPC6-CoA (R07895, EC 2.3.1.16). Catalysed by acetyl-CoA acyltransferase: DM292_06340, fadA.
3-Oxo-OPC4-CoA => (+)-7-Isojasmonic acid CoA. (+)-7-Isojasmonic acid CoA + Acetyl-CoA <=> CoA + 3-Oxo-OPC4-CoA (R07899, EC 2.3.1.16). Catalysed by acetyl-CoA acyltransferase: DM292_06340, fadA.
